Pathway: Ribosome biogenesis in eukaryotes - Osmia lignaria (orchard mason bee)
KEGG pathway olg03008
Organism: Osmia lignaria (orchard mason bee) (Eukaryotes > Animals > Insects > Hymenoptera)
Derived from the reference map by orthology, which does not show that the pathway is active here.
Class: Genetic Information Processing > Translation

Ribosomes are the cellular factories responsible for making proteins. In eukaryotes, ribosome biogenesis involves the production and correct assembly of four rRNAs and about 80 ribosomal proteins. It requires hundreds of factors not present in the mature particle. In the absence of these proteins, ribosome biogenesis is stalled and cell growth is terminated even under optimal growth conditions. The primary pre-rRNA transcript is assembled into the 90S pre-ribosome, which contains both 40S and 60S assembly factors. Within this complex, the pre-rRNA is cleaved. pre-60S ribosomes are subjected to several sequential processing steps in the nucleoplasm involving numerous assembly intermediates before it is exported to the cytoplasm and matured into the 60S ribosomal subunit. The pre-40S ribosome is matured to the small ribosomal subunit in the cytoplasm by cleavage.

Genes
- 117610711: casein kinase II subunit beta isoform X1 [K03115]
- 117602089: casein kinase II subunit alpha isoform X1 [K03097; EC 2.7.11.1]
- 117600263: nucleolar protein 6 [K14544]
- 117604573: ribosomal RNA-processing protein 7 homolog A [K14545]
- 117606749: WD repeat-containing protein 43 [K14546]
- 117607110: U3 small nucleolar RNA-associated protein 4 homolog [K14548]
- 117602547: U3 small nucleolar RNA-associated protein 15 homolog [K14549]
- 117602097: HEAT repeat-containing protein 1 [K14550]
- 117605146: WD repeat-containing protein 75 [K14552]
- 117604266: U3 small nucleolar RNA-associated protein 18 homolog [K14553]
- 117601615: WD repeat-containing protein 36 [K14554]
- 117601297: transducin beta-like protein 3 [K14555]
- 117607457: WD repeat-containing protein 3 [K14556]
- 117608946: U3 small nucleolar RNA-associated protein 6 homolog [K14557]
- 117611591: periodic tryptophan protein 2 homolog [K14558]
- 117604714: U3 small nucleolar ribonucleoprotein protein MPP10 [K14559]
- 117610471: U3 small nucleolar ribonucleoprotein protein IMP3 [K14560]
- 117606490: U3 small nucleolar ribonucleoprotein protein IMP4 [K14561]
- 117600545: rRNA 2'-O-methyltransferase fibrillarin [K14563; EC 2.1.1.-]
- 117609572: nucleolar protein 56 [K14564]
- 117604953: nucleolar protein 58 [K14565]
- 117611152: NHP2-like protein 1 [K12845]
- 117605243: H/ACA ribonucleoprotein complex subunit 4 [K11131; EC 5.4.99.-]
- 117603686: H/ACA ribonucleoprotein complex subunit 2-like protein [K11129]
- 117609145: H/ACA ribonucleoprotein complex subunit 1 [K11128]
- 117600598: H/ACA ribonucleoprotein complex subunit 3 [K11130]
- 117600888: rRNA-processing protein FCF1 homolog [K14566]
- 117608638: U3 small nucleolar RNA-associated protein 14 homolog A [K14567]
- 117605285: ribonuclease 3 [K03685; EC 3.1.26.3]
- 117605234: ribosomal RNA small subunit methyltransferase NEP1 [K14568; EC 2.1.1.260]
- 117608468: ribosome biogenesis protein BMS1 homolog [K14569]
- 117611130: RNA cytidine acetyltransferase [K14521; EC 2.3.1.-]
- 117601409: RNA 3'-terminal phosphate cyclase-like protein [K11108]
- 117608697: ribonucleases P/MRP protein subunit POP1 [K01164; EC 3.1.26.5]
- 117607999: uncharacterized protein LOC117607999 [K14523; EC 3.1.26.5]
- 117604990: ribonuclease P protein subunit p29 [K03538; EC 3.1.26.5]
- 117610015: ribonuclease P/MRP protein subunit POP5 [K03537; EC 3.1.26.5]
- 117605381: ribonuclease P protein subunit p25-like protein [K14525; EC 3.1.26.5]
- 117609231: ribonuclease P protein subunit p20 [K14527; EC 3.1.26.5]
- 117603109: ribonuclease P protein subunit p30 [K03539; EC 3.1.26.5]
- 117606929: ribonuclease P protein subunit p40-like [K14530; EC 3.1.26.5]
- 117608317: small RNA degrading nuclease 5 isoform X1 [K14570; EC 3.1.-.-]
- 117608326: RNA exonuclease 1 homolog isoform X1 [K14570; EC 3.1.-.-]
- 117602572: serine-rich adhesin for platelets-like isoform X1 [K14570; EC 3.1.-.-]
- 117600801: probable oligoribonuclease isoform X1 [K13288; EC 3.1.-.-]
- 117601133: probable oligoribonuclease isoform X1 [K13288; EC 3.1.-.-]
- 117608750: 5'-3' exoribonuclease 1 [K12618; EC 3.1.13.-]
- 117609943: 5'-3' exoribonuclease 2 homolog [K12619; EC 3.1.13.-]
- 117608363: nucleolar GTP-binding protein 1 [K06943]
- 117602313: nucleolar GTP-binding protein 2 [K14537]
- 117609184: guanine nucleotide-binding protein-like 3 homolog [K14538]
- 117604241: nuclear valosin-containing protein-like [K14571]
- 117608842: midasin [K14572]
- 117611609: RNA-binding protein 28 [K14573]
- 117606924: RNA-binding protein NOB1 [K11883]
- 117602400: GTP-binding nuclear protein Ran [K07936]
- 117600937: exportin-1 [K14290]
- 117609559: 60S ribosomal export protein NMD3 [K07562]
- 117606732: nuclear RNA export factor 1-like [K14284]
- 117600886: nuclear RNA export factor 1-like [K14284]
- 117609113: nuclear RNA export factor 2-like [K14284]
- 117600644: NTF2-related export protein [K14285]
- 117601154: eukaryotic translation initiation factor 6 [K03264]
- 117609599: elongation factor-like GTPase 1 [K14536; EC 3.6.5.-]
- 117604695: large subunit GTPase 1 homolog [K14539; EC 3.6.1.-]
- 117601246: ATPase family protein 2 homolog isoform X1 [K14575]
- 117600713: adenylate kinase isoenzyme 6 isoform X1 [K18532; EC 2.7.4.3]
- 117607136: serine/threonine-protein kinase RIO1 isoform X1 [K07178; EC 2.7.11.1]
- 117609684: serine/threonine-protein kinase RIO2 [K07179; EC 2.7.11.1]

Related pathways
- Ribosome
